EMBL GEMs Cellulosilyticum ruminicola JCM 14822: Alanine and Aspartate Metabolism
Organism: Cellulosilyticum ruminicola JCM 14822
7 reactions and 12 genes.
The model file names no subsystems; reactions are grouped by the subsystem or pathway that their identifiers have in BiGG, VMH, KEGG or MetaCyc, so a group may be only a fragment of its pathway.

- L-Alanine <-> D-Alanine in the cytosol. Alanine racemase (EC 5.1.1.1), encoded by WP_054741794.1.
- 2-Oxoglutarate + L-Alanine <-> L-Glutamate + Pyruvate in the cytosol. L-alanine transaminase (EC 2.6.1.2), encoded by WP_054742200.1 or WP_054742848.1 or WP_083461444.1.
- 2-Oxoglutarate + L-Aspartate <-> L-Glutamate + Oxaloacetate in the cytosol. Aspartate transaminase (EC 2.6.1.1), encoded by WP_054739287.1 or WP_054739404.1 or WP_054742200.1 or WP_054742886.1.
- 4-Phospho-L-aspartate + H+ + NADPH -> L-Aspartate 4-semialdehyde + NADP+ + Phosphate in the cytosol. Aspartate semialdehyde dehydrogenase  irreversible (EC 1.2.1.11), encoded by WP_054739317.1.
- L-Asparagine + H2O -> L-Aspartate + Ammonium in the cytosol. L-asparaginase (EC 3.5.1.38), encoded by WP_054743105.1.
- L-Aspartate + ATP + L-Glutamine + H2O -> AMP + L-Asparagine + L-Glutamate + H+ + Diphosphate in the cytosol. Asparagine synthase (glutamine-hydrolysing) (EC 6.3.5.4), encoded by WP_054742731.1 or WP_054743246.1.
- L-Aspartate + ATP + Ammonium -> AMP + L-Asparagine + H+ + Diphosphate in the cytosol. Asparagine synthetase (EC 6.3.1.1), encoded by WP_054742587.1.

Genes: WP_054741794.1, WP_054742200.1, WP_054742848.1, WP_083461444.1, WP_054739317.1, WP_054743105.1, WP_054742731.1, WP_054743246.1, WP_054742587.1, WP_054739287.1, WP_054739404.1, WP_054742886.1